Pathway: Glycosaminoglycan degradation - Lethenteron reissneri (Far Eastern brook lamprey)
KEGG pathway lrj00531
Organism: Lethenteron reissneri (Far Eastern brook lamprey) (Eukaryotes > Animals > other Vertebrates > Jawless fishes)
Derived from the reference map by orthology, which does not show that the pathway is active here.
Class: Metabolism > Glycan biosynthesis and metabolism

[Keratan sulfate degradation (module M00079, complete in this genome)]
Step 1: Keratan sulfate => (Gal)2 (GlcNAc)2 (S)3. Reaction R07805. No gene is listed for this step.
Step 2: (Gal)2 (GlcNAc)2 (S)3 => (Gal)2 (GlcNAc)2 (S)2. G01945 + H2O <=> G01977 + Sulfate (R07806, EC 3.1.6.4). Catalysed by N-acetylgalactosamine-6-sulfatase: GALNS (133350812).
Step 3: (Gal)2 (GlcNAc)2 (S)2 => (Gal)1 (GlcNAc)2 (S)2. G01977 + H2O <=> G13073 + D-Galactose (R07807, EC 3.2.1.23). Catalysed by beta-galactosidase: 133357160.
Step 4: (Gal)1 (GlcNAc)2 (S)2 => (Gal)1 (GlcNAc)2 (S)1. G13073 + H2O <=> G13074 + Sulfate (R07808, EC 3.1.6.14). Catalysed by N-acetylglucosamine-6-sulfatase: GNS (133351820), 133356570, 133356571.
Step 5: (Gal)1 (GlcNAc)2 (S)1 => (Gal)1 (GlcNAc)1 (S)1. G13074 + H2O <=> G01391 + N-Acetyl-D-glucosamine (R07809, EC 3.2.1.52). Catalysed by hexosaminidase: 133346647.
* Alternative to steps 4-5: (Gal)1 (GlcNAc)2 (S)2 => (Gal)1 (GlcNAc)1 (S)1. G13073 + H2O <=> G01391 + N-Acetyl-D-glucosamine 6-sulfate (R07810, EC 3.2.1.52). Catalysed by hexosaminidase: 133346647.

[Chondroitin sulfate degradation (module M00077, complete in this genome)]
Step 1: (GalNAc)2 (GlcA)1 (S)2 => (GalNAc)2 (GlcA)1 (S)1. G12336 + H2O <=> G13043 + Sulfate (R07823, EC 3.1.6.12). Catalysed by arylsulfatase B: ARSB (133342234).
Step 2: (GalNAc)2 (GlcA)1 (S)1 => DWA-2. G13043 + H2O <=> DWA-2 + N-Acetylgalactosamine (R07824, EC 3.2.1.35). Catalysed by hyaluronoglucosaminidase: 133342587, 133349479, 133351718.

[Heparan sulfate degradation (module M00078, partly present)]
Step 1: Heparan sulfate <=> (GlcA)2 (GlcN)1 (GlcNAc)1 (LIdoA)1 (S)4. Heparan sulfate + H2O <=> Heparan sulfate + G13034 (R07811, EC 3.2.1.166). Catalysed by heparanase: HPSE (133343517).
Step 2: (GlcA)2 (GlcN)1 (GlcNAc)1 (LIdoA)1 (S)4 => (GlcA)2 (GlcN)1 (GlcNAc)1 (LIdoA)1 (S)3. Reaction R07812. No gene is listed for this step.
Step 3: (GlcA)2 (GlcN)1 (GlcNAc)1 (LIdoA)1 (S)3 => (GlcA)2 (GlcN)1 (GlcNAc)1 (S)3. G13035 + H2O <=> G13036 + L-Iduronic acid (R07813, EC 3.2.1.76). Catalysed by L-iduronidase: IDUA (133343467).
Step 4: (GlcA)2 (GlcN)1 (GlcNAc)1 (S)3 => (GlcA)2 (GlcN)1 (GlcNAc)1 (S)2. G13036 + H2O <=> G13037 + Sulfate (R07814, EC 3.10.1.1). Catalysed by N-sulfoglucosamine sulfohydrolase: 133345662, 133345672.
Step 5: (GlcA)2 (GlcN)1 (GlcNAc)1 (S)2 => (GlcA)2 (GlcNAc)2 (S)2. Acetyl-CoA + G13037 <=> CoA + G13038 (R07815, EC 2.3.1.78). Catalysed by heparan-alpha-glucosaminide N-acetyltransferase: HGSNAT (133359669).
Step 6: (GlcA)2 (GlcNAc)2 (S)2 => (GlcA)2 (GlcNAc)1 (S)2. G13038 + H2O <=> G13039 + N-Acetyl-D-glucosamine (R07816, EC 3.2.1.50). Catalysed by alpha-N-acetylglucosaminidase: 133345174, NAGLU (133345928).
Step 7: (GlcA)2 (GlcNAc)1 (S)2 => (GlcA)2 (GlcNAc)1 (S)1. Reaction R07817. No gene is listed for this step.
Step 8: (GlcA)2 (GlcNAc)1 (S)1 => (GlcA)1 (GlcNAc)1 (S)1. G13040 + H2O <=> G09660 + D-Glucuronate (R07818, EC 3.2.1.31). Catalysed by beta-glucuronidase: GUSB (133348379).
Step 9: (GlcA)1 (GlcNAc)1 (S)1 => (GlcA)1 (GlcNAc)1. G09660 + H2O <=> G02632 + Sulfate (R07819, EC 3.1.6.14). Catalysed by N-acetylglucosamine-6-sulfatase: GNS, 133356570, 133356571.

[Further reactions]
* (GalNAc)2 (GlcA)1 (LIdoA)1 (S)2 => (GalNAc)2 (GlcA)1 (S)2. G13042 + H2O <=> G12336 + L-Iduronic acid (R07822, EC 3.2.1.76). Catalysed by L-iduronidase: IDUA.
* (GalNAc)2 (GlcA)1 (S)2 => DWA-2. G12336 + H2O <=> DWA-2 + N-Acetylgalactosamine 4-sulfate (R07825, EC 3.2.1.35). Catalysed by hyaluronoglucosaminidase: 133342587, 133349479, 133351718.
* Hyaluronic acid => (GlcA)2 (GlcNAc)2. Hyaluronic acid + H2O <=> Hyaluronic acid + G00526 (R10905, EC 3.2.1.35). Catalysed by hyaluronoglucosaminidase: 133342587, 133349479, 133351718.
* (GlcA)2 (GlcNAc)2 => (GlcA)1 (GlcNAc)2. G00526 + H2O <=> G00711 + D-Glucuronate (R10830, EC 3.2.1.31). Catalysed by beta-glucuronidase: GUSB.

[Modules complete in this genome]
* Chondroitin sulfate degradation (M00077)
* Keratan sulfate degradation (M00079)
